Secondary metabolism > terpenoids > methylerythritol phosphate (MEP) pathway > 1-deoxy-d-xylulose 5-phosphate import > D-xylulose kinase
Spirodela polyrhiza, MapMan bin assignment (PLAZA 5.0)

Identifier: 9.1.2.1.1
Parent bin: Secondary metabolism > terpenoids > methylerythritol phosphate (MEP) pathway > 1-deoxy-d-xylulose 5-phosphate import

Genes assigned to this bin (1):
- Spipo3G0108700
